NAD(+) biosynthesis in Ferrimonas aestuarii

Class: Cofactor biosynthesis. Proteins placed by automatic annotation (unreviewed entries).

Sub-pathway: iminoaspartate from L-aspartate (oxidase route)
Step 1 of 1: L-aspartate oxidase (EC 1.4.3.16). Genes: nadB (FCL42_08885, A0A4U1BQV0)
  L-aspartate + O2 = iminosuccinate + H2O2 [RHEA:25876]

Sub-pathway: quinolinate from iminoaspartate
Step 1 of 1: quinolinate synthase (EC 2.5.1.72). Genes: nadA (FCL42_02505, A0A4V5NWL8)
  iminosuccinate + dihydroxyacetone phosphate = quinolinate + phosphate + 2 H2O + H(+) [RHEA:25888]

Sub-pathway: nicotinate D-ribonucleotide from quinolinate
Step 1 of 1: nicotinate-nucleotide diphosphorylase (carboxylating) (EC 2.4.2.19). Genes: nadC (FCL42_14125, A0A4U1BMA1)
  nicotinate beta-D-ribonucleotide + CO2 + diphosphate = quinolinate + 5-phospho-alpha-D-ribose 1-diphosphate + 2 H(+) [RHEA:12733]

Sub-pathway: deamido-NAD(+) from nicotinate D-ribonucleotide
Step 1 of 1: nicotinate-nucleotide adenylyltransferase (EC 2.7.7.18). Genes: nadD (FCL42_21275, A0A4U1BEM3)
  nicotinate beta-D-ribonucleotide + ATP + H(+) = deamido-NAD(+) + diphosphate [RHEA:22860]

Sub-pathway: NAD(+) from deamido-NAD(+) (ammonia route)
Step 1 of 1: NAD(+) synthase (EC 6.3.1.5). Genes: nadE (FCL42_00645, A0A4U1BRQ4)
  deamido-NAD(+) + NH4(+) + ATP = AMP + diphosphate + NAD(+) + H(+) [RHEA:21188]
